Organism: Oceanococcus atlanticus. Proteins placed by automatic annotation (unreviewed entries).

Sub-pathway: thiamine phosphate from 4-amino-2-methyl-5-diphosphomethylpyrimidine and 4-methyl-5-(2-phosphoethyl)-thiazole
Step 1 of 1: thiamine phosphate synthase (EC 2.5.1.3). Genes: thiE (ATO7_10852, A0A1Y1SEX0)
  2-[(2R,5Z)-2-carboxy-4-methylthiazol-5(2H)-ylidene]ethyl phosphate + 4-amino-2-methyl-5-(diphosphooxymethyl)pyrimidine + 2 H(+) = thiamine phosphate + CO2 + diphosphate [RHEA:47844]
  2-(2-carboxy-4-methylthiazol-5-yl)ethyl phosphate + 4-amino-2-methyl-5-(diphosphooxymethyl)pyrimidine + 2 H(+) = thiamine phosphate + CO2 + diphosphate [RHEA:47848]
  4-methyl-5-(2-phosphooxyethyl)-thiazole + 4-amino-2-methyl-5-(diphosphooxymethyl)pyrimidine + H(+) = thiamine phosphate + diphosphate [RHEA:22328]

Sub-pathway: thiamine diphosphate from thiamine phosphate
Step 1 of 1: thiamine-phosphate kinase (EC 2.7.4.16). Genes: thiL (ATO7_13488, A0A1Y1SCM6)
  thiamine phosphate + ATP = thiamine diphosphate + ADP [RHEA:15913]

Not placed at a step:
Member: phosphomethylpyrimidine synthase (EC 4.1.99.17). Genes: thiC (ATO7_04770, A0A1Y1SHL4)
  5-amino-1-(5-phospho-beta-D-ribosyl)imidazole + S-adenosyl-L-methionine = 4-amino-2-methyl-5-(phosphooxymethyl)pyrimidine + CO + 5'-deoxyadenosine + formate + L-methionine + 3 H(+) [RHEA:24840]
Member: thiazole synthase (EC 2.8.1.10). Genes: thiG (ATO7_15767, A0A1Y1SA97)
  [ThiS sulfur-carrier protein]-C-terminal-Gly-aminoethanethioate + 2-iminoacetate + 1-deoxy-D-xylulose 5-phosphate = [ThiS sulfur-carrier protein]-C-terminal Gly-Gly + 2-[(2R,5Z)-2-carboxy-4-methylthiazol-5(2H)-ylidene]ethyl phosphate + 2 H2O + H(+) [RHEA:26297]
Other members. Genes: ATO7_10847 (A0A1Y1SEW3)

Pathway: thiamine diphosphate biosynthesis (cofactor biosynthesis) in Oceanococcus atlanticus.
